Organism: Chara braunii
Source: MapMan bin assignment (PLAZA 5.0)

Genes assigned to this bin (1):
- CBR_g41469

MapMan bin: Cell cycle organisation > organellar DNA replication > RNA primer removal > mitochondrial RNA exonuclease
Identifier: 13.5.6.2
Parent bin: Cell cycle organisation > organellar DNA replication > RNA primer removal
